One subsystem of EMBL GEMs Archangium gephyra DSM 2261, a genome-scale metabolic model of Archangium gephyra DSM 2261: 3 reactions and 7 genes.
The model file names no subsystems; reactions are grouped by the subsystem or pathway that their identifiers have in BiGG, VMH, KEGG or MetaCyc, so a group may be only a fragment of its pathway.

1. Acetyl-CoA synthase (propionate), EC 6.2.1.17
   ATP + Coenzyme A + Propionate (n-C3:0) -> AMP + Propanoyl-CoA + Diphosphate  (cytosol)
   Genes: WP_047855715.1 or WP_047861667.1

2. Propionyl-CoA carboxylase, EC 6.4.1.3
   ATP + Bicarbonate + Propanoyl-CoA -> ADP + H+ + (S)-Methylmalonyl-CoA + Phosphate  (cytosol)
   Genes: WP_047857162.1 or WP_047857792.1 or (WP_047855459.1 and WP_047855462.1)

3. (S)-Methylmalonate semialdehyde:NAD+ oxidoreductase (CoA-propanoylating), EC 1.2.1.27
   Coenzyme A + Nicotinamide adenine dinucleotide + (S)-Methylmalonate semialdehyde -> CO2 + Nicotinamide adenine dinucleotide - reduced + Propanoyl-CoA  (cytosol)
   Genes: WP_047854705.1

Subsystem: Propanoate metabolism